Inositol phosphate metabolism - Actinobacillus delphinicola
KEGG pathway adp00562
Organism: Actinobacillus delphinicola (Prokaryotes > Bacteria > other Gammaproteobacteria > Actinobacillus)
Genes are placed on KEGG's reference pathway by orthology. The organism may not use every step.
Class: Metabolism > Carbohydrate metabolism

Reactions:
- 1D-myo-Inositol 3-phosphate => myo-Inositol. 1D-myo-Inositol 3-phosphate + H2O <=> myo-Inositol + Orthophosphate (R01187, EC 3.1.3.25). Catalysed by myo-inositol-1(or 4)-monophosphatase: suhB (NCTC12871_00494).
- Inositol 1-phosphate => myo-Inositol. Inositol 1-phosphate + H2O <=> myo-Inositol + Orthophosphate (R01185, EC 3.1.3.25). Catalysed by myo-inositol-1(or 4)-monophosphatase: suhB.
- Glycerone phosphate => D-Glyceraldehyde 3-phosphate. D-Glyceraldehyde 3-phosphate <=> Glycerone phosphate (R01015, EC 5.3.1.1). Catalysed by triosephosphate isomerase (TIM): tpiA (NCTC12871_00437).
- myo-Inositol 4-phosphate => myo-Inositol. myo-Inositol 4-phosphate + H2O <=> myo-Inositol + Orthophosphate (R01186, EC 3.1.3.25). Catalysed by myo-inositol-1(or 4)-monophosphatase: suhB.
